Delta-aminolevulinic acid dehydratase (ALAD, UniProt Q58DK5)

Organism: Bos taurus
EC: 4.2.1.24

Reactions catalysed
5-Aminolevulinic acid => Porphobilinogen + 2 Water

Function
Catalyzes an early step in the biosynthesis of tetrapyrroles. Binds two molecules of 5-aminolevulinate per subunit, each at a distinct site, and catalyzes their condensation to form porphobilinogen (By similarity).